Organism: Phyllostachys edulis
Source: MapMan bin assignment (PLAZA 5.0)

Genes assigned to this bin (4):
PH02Gene43578, PH02Gene25322, PH02Gene38353, PH02Gene40997

MapMan bin: RNA processing > mRNA sequestration > ribonuclease (TSN)
Identifier: 16.8.5
Parent bin: RNA processing > mRNA sequestration
